Organism: Operophtera brumata. Proteins placed by automatic annotation (unreviewed entries).

Other members. Genes: OBRU01_09411 (A0A0L7LGF6)

Pathway: protein lipoylation via exogenous pathway (protein modification) in Operophtera brumata.
